Pathway: Cysteine and methionine metabolism - Paenibacillus protaetiae
KEGG pathway pprt00270
Organism: Paenibacillus protaetiae (Prokaryotes > Bacteria > Bacilli > Paenibacillus)
The steps and any description are KEGG's general ones. This genome's genes are matched to them by orthology.
Class: Metabolism > Amino acid metabolism

Cysteine and methionine are sulfur-containing amino acids. Cysteine is synthesized from serine through different pathways in different organism groups. In bacteria and plants, cysteine is converted from serine (via acetylserine) by transfer of hydrogen sulfide. In animals, methionine-derived homocysteine is used as sulfur source and its condensation product with serine (cystathionine) is converted to cysteine. Cysteine is metabolized to pyruvate in multiple routes. Methionine is an essential amino acid, which animals cannot synthesize. In bacteria and plants, methionine is synthesized from aspartate. S-Adenosylmethionine (SAM), synthesized from methionine and ATP, is a methyl group donor in many important transfer reactions including DNA methylation for regulation of gene expression. SAM may also be used to regenerate methionine in the methionine salvage pathway.

[Methionine biosynthesis, aspartate => homoserine => methionine (module M00017, complete in this genome)]
1) L-Aspartate => 4-Phospho-L-aspartate. ATP + L-Aspartate <=> ADP + 4-Phospho-L-aspartate (R00480, EC 2.7.2.4). Catalysed by aspartate kinase: dapG (ET464_03865), ET464_07425.
2) 4-Phospho-L-aspartate => L-Aspartate 4-semialdehyde. L-Aspartate 4-semialdehyde + Orthophosphate + NADP+ <=> 4-Phospho-L-aspartate + NADPH + H+ (R02291, EC 1.2.1.11). Catalysed by aspartate-semialdehyde dehydrogenase: asd (ET464_04575).
3) L-Aspartate 4-semialdehyde <=> L-Homoserine. L-Homoserine + NAD+ <=> L-Aspartate 4-semialdehyde + NADH + H+ (R01773, EC 1.1.1.3). Catalysed by homoserine dehydrogenase: ET464_01000. Alternatively: L-Homoserine + NADP+ <=> L-Aspartate 4-semialdehyde + NADPH + H+ (R01775, EC 1.1.1.3). Catalysed by homoserine dehydrogenase: ET464_01000.
4) L-Homoserine <=> O-Succinyl-L-homoserine. Succinyl-CoA + L-Homoserine <=> CoA + O-Succinyl-L-homoserine (R01777, EC 2.3.1.46). Catalysed by homoserine O-succinyltransferase/O-acetyltransferase: metA (ET464_19605).
5) O-Succinyl-L-homoserine => L-Cystathionine. O-Succinyl-L-homoserine + L-Cysteine <=> L-Cystathionine + Succinate (R03260, EC 2.5.1.48). Catalysed by cystathionine gamma-synthase: ET464_19610.
6) From the product of step 3: L-Homoserine => O-Phospho-L-homoserine. ATP + L-Homoserine <=> ADP + O-Phospho-L-homoserine (R01771, EC 2.7.1.39). Catalysed by homoserine kinase: ET464_01005.
7) O-Phospho-L-homoserine => L-Cystathionine. Reaction R13363. No gene is listed for this step.
8) L-Cystathionine => L-Homocysteine. L-Cystathionine + H2O <=> L-Homocysteine + Ammonia + Pyruvate (R01286, EC 4.4.1.13). Catalysed by cysteine-S-conjugate beta-lyase: ET464_19615; cysteine-S-conjugate beta-lyase: ET464_00360.
9) L-Homocysteine => L-Methionine. 5-Methyltetrahydrofolate + L-Homocysteine <=> Tetrahydrofolate + L-Methionine (R00946, EC 2.1.1.13). Catalysed by 5-methyltetrahydrofolate--homocysteine methyltransferase: metH (ET464_06225). Alternatively: 5-Methyltetrahydropteroyltri-L-glutamate + L-Homocysteine <=> Tetrahydropteroyltri-L-glutamate + L-Methionine (R04405, EC 2.1.1.14). Catalysed by 5-methyltetrahydropteroyltriglutamate--homocysteine methyltransferase: metE (ET464_04855).

[Cysteine biosynthesis, serine => cysteine (module M00021, complete in this genome)]
1) L-Serine <=> O-Acetyl-L-serine. L-Serine + Acetyl-CoA <=> O-Acetyl-L-serine + CoA (R00586, EC 2.3.1.30). Catalysed by serine O-acetyltransferase: cysE (ET464_17015).
2) O-Acetyl-L-serine + Hydrogen sulfide => L-Cysteine. O-Acetyl-L-serine + Hydrogen sulfide <=> L-Cysteine + Acetate (R00897, EC 2.5.1.47). Catalysed by cysteine synthase: cysK (ET464_14505).

[Methionine salvage pathway (module M00034, partly present)]
1) L-Methionine => S-Adenosyl-L-methionine. Orthophosphate + Diphosphate + S-Adenosyl-L-methionine <=> ATP + L-Methionine + H2O (R00177, EC 2.5.1.6). Catalysed by S-adenosylmethionine synthetase: ET464_16470.
2) S-Adenosyl-L-methionine => S-Adenosylmethioninamine. S-Adenosyl-L-methionine + H+ <=> S-Adenosylmethioninamine + CO2 (R00178, EC 4.1.1.50). Catalysed by S-adenosylmethionine decarboxylase: speD (ET464_17980), ET464_00840.
3) S-Adenosylmethioninamine => 5'-Methylthioadenosine. S-Adenosylmethioninamine + Putrescine <=> 5'-Methylthioadenosine + Spermidine (R01920, EC 2.5.1.16). Catalysed by spermidine synthase: ET464_14145.
4) 5'-Methylthioadenosine => 5-Methylthio-D-ribose. 5'-Methylthioadenosine + H2O <=> Adenine + 5-Methylthio-D-ribose (R01401, EC 3.2.2.9). Catalysed by adenosylhomocysteine nucleosidase: ET464_02905.
5) 5-Methylthio-D-ribose => S-Methyl-5-thio-D-ribose 1-phosphate. ATP + 5-Methylthio-D-ribose <=> ADP + S-Methyl-5-thio-D-ribose 1-phosphate (R04143, EC 2.7.1.100). Catalysed by 5-methylthioribose kinase: ET464_00410.
  Alternative to steps 4-5: 5'-Methylthioadenosine => S-Methyl-5-thio-D-ribose 1-phosphate. 5'-Methylthioadenosine + Orthophosphate <=> Adenine + S-Methyl-5-thio-D-ribose 1-phosphate (R01402, EC 2.4.2.28). Catalysed by purine-nucleoside/S-methyl-5'-thioadenosine phosphorylase / adenosine deaminase: pgeF (ET464_02570).
6) S-Methyl-5-thio-D-ribose 1-phosphate <=> S-Methyl-5-thio-D-ribulose 1-phosphate (R04420, EC 5.3.1.23). Catalysed by methylthioribose-1-phosphate isomerase: mtnA (ET464_00405).
7) S-Methyl-5-thio-D-ribulose 1-phosphate => 2,3-Diketo-5-methylthiopentyl-1-phosphate. S-Methyl-5-thio-D-ribulose 1-phosphate <=> 2,3-Diketo-5-methylthiopentyl-1-phosphate + H2O (R07392, EC 4.2.1.109). Catalysed by methylthioribulose-1-phosphate dehydratase: mtnB (ET464_06650).
8) 2,3-Diketo-5-methylthiopentyl-1-phosphate <=> 2-Hydroxy-3-keto-5-methylthiopentenyl-1-phosphate (R07393, EC 5.3.2.5). Catalysed by 2,3-diketo-5-methylthiopentyl-1-phosphate enolase: ET464_06640.
9) 2-Hydroxy-3-keto-5-methylthiopentenyl-1-phosphate => 1,2-Dihydroxy-5-(methylthio)pent-1-en-3-one. 2-Hydroxy-3-keto-5-methylthiopentenyl-1-phosphate + H2O <=> 1,2-Dihydroxy-5-(methylthio)pent-1-en-3-one + Orthophosphate (R07394, EC 3.1.3.87). Catalysed by 2-hydroxy-3-keto-5-methylthiopentenyl-1-phosphate phosphatase: ET464_06645.
10) 1,2-Dihydroxy-5-(methylthio)pent-1-en-3-one => 4-Methylthio-2-oxobutanoic acid. 1,2-Dihydroxy-5-(methylthio)pent-1-en-3-one + Oxygen <=> 4-Methylthio-2-oxobutanoic acid + Formate (R07364, EC 1.13.11.54). Catalysed by 1,2-dihydroxy-3-keto-5-methylthiopentene dioxygenase: ET464_06230.
11) 4-Methylthio-2-oxobutanoic acid => L-Methionine. Reaction R07396 or R12507. No gene is listed for this step.

[Cysteine biosynthesis, methionine => cysteine (module M00609, partly present)]
1) L-Methionine => S-Adenosyl-L-methionine. Reaction R00177 (ET464_16470), as in step 1 of module M00034.
2) S-Adenosyl-L-methionine <=> S-Adenosyl-L-homocysteine (R10404, EC 2.1.1.-). Catalysed by putative AdoMet-dependent methyltransferase: ET464_13395.
3) S-Adenosyl-L-homocysteine => S-Ribosyl-L-homocysteine. S-Adenosyl-L-homocysteine + H2O <=> S-Ribosyl-L-homocysteine + Adenine (R00194, EC 3.2.2.9). Catalysed by adenosylhomocysteine nucleosidase: ET464_02905.
4) S-Ribosyl-L-homocysteine => L-Homocysteine. Reaction R01291. No gene is listed for this step.
5) L-Homocysteine => L-Cystathionine. Reaction R10305. No gene is listed for this step.
6) L-Cystathionine <=> L-Cysteine. L-Cystathionine + H2O <=> L-Cysteine + Ammonia + 2-Oxobutanoate (R01001, EC 4.4.1.1). Catalysed by cystathionine gamma-lyase / homocysteine desulfhydrase: ET464_13385.

[Further reactions]
  S-Adenosyl-L-homocysteine => L-Homocysteine. S-Adenosyl-L-homocysteine + H2O <=> Adenosine + L-Homocysteine (R00192, EC 3.13.2.1). Catalysed by adenosylhomocysteinase: ET464_02460.
  Methanethiol => L-Methionine. O-Acetyl-L-homoserine + Methanethiol <=> L-Methionine + Acetate (R00651, EC 2.5.1.49). Catalysed by O-acetylhomoserine (thiol)-lyase: ET464_08105.
  5'-Methylthioadenosine => 5'-S-Methyl-5'-thioinosine. 5'-Methylthioadenosine + H2O <=> 5'-S-Methyl-5'-thioinosine + Ammonia (R09660, EC 3.5.4.31). Catalysed by 5-methylthioadenosine/S-adenosylhomocysteine deaminase: ET464_04255, ET464_06685.
  S-Adenosyl-L-methionine => N-Acyl-L-homoserine lactone + 5'-Methylthioadenosine. Acyl-[acyl-carrier protein] + S-Adenosyl-L-methionine <=> Acyl-carrier protein + 5'-Methylthioadenosine + N-Acyl-L-homoserine lactone (R08940, EC 2.3.1.184). Catalysed by acyl homoserine lactone synthase: ET464_09550.
  1,2-Dihydroxy-5-(methylthio)pent-1-en-3-one => 3-(Methylthio)propanoate. 1,2-Dihydroxy-5-(methylthio)pent-1-en-3-one + Oxygen <=> 3-(Methylthio)propanoate + Formate + CO (R07363, EC 1.13.11.53). Catalysed by 1,2-dihydroxy-3-keto-5-methylthiopentene dioxygenase: ET464_06230.
  S-Inosyl-L-homocysteine => S-Adenosyl-L-homocysteine. S-Adenosyl-L-homocysteine + H2O <=> S-Inosyl-L-homocysteine + Ammonia (R00193, EC 3.5.4.28). Catalysed by 5-methylthioadenosine/S-adenosylhomocysteine deaminase: ET464_04255, ET464_06685.
  L-Homoserine => O-Acetyl-L-homoserine. Acetyl-CoA + L-Homoserine <=> CoA + O-Acetyl-L-homoserine (R01776, EC 2.3.1.31). Catalysed by homoserine O-succinyltransferase/O-acetyltransferase: metA.
  O-Acetyl-L-homoserine => L-Homocysteine. O-Acetyl-L-homoserine + Hydrogen sulfide <=> L-Homocysteine + Acetate (R01287, EC 2.5.1.49). Catalysed by O-acetylhomoserine (thiol)-lyase: ET464_08105.
  O-Acetyl-L-homoserine => L-Homocysteine. O-Acetyl-L-homoserine + Thiosulfate + Thioredoxin + H+ <=> L-Homocysteine + Sulfite + Thioredoxin disulfide + Acetate (R02026). Catalysed by cystathionine gamma-synthase: ET464_19610; O-acetylhomoserine (thiol)-lyase: ET464_08105.
  O-Acetyl-L-homoserine => L-Cystathionine. O-Acetyl-L-homoserine + L-Cysteine <=> L-Cystathionine + Acetate (R03217, EC 2.5.1.48). Catalysed by cystathionine gamma-synthase: ET464_19610.
  O-Succinyl-L-homoserine => 2-Oxobutanoate. O-Succinyl-L-homoserine + H2O <=> 2-Oxobutanoate + Succinate + Ammonia (R00999, EC 2.5.1.48). Catalysed by cystathionine gamma-synthase: ET464_19610.
  2-Oxobutanoate <=> (S)-2-Aminobutanoate. (S)-2-Aminobutanoate + 2-Oxoglutarate <=> 2-Oxobutanoate + L-Glutamate (R10991, EC 2.6.1.42). Catalysed by branched-chain amino acid aminotransferase: ET464_15800.
  O-Succinyl-L-homoserine => L-Homocysteine. O-Succinyl-L-homoserine + Hydrogen sulfide <=> L-Homocysteine + Succinate (R01288, EC 2.5.1.48). Catalysed by cystathionine gamma-synthase: ET464_19610.
  L-Cysteine <=> Pyruvate. L-Cysteine + H2O <=> Hydrogen sulfide + Pyruvate + Ammonia (R00782, EC 4.4.1.1, 4.4.1.13). Catalysed by cysteine-S-conjugate beta-lyase: ET464_19615; cysteine-S-conjugate beta-lyase: ET464_00360; cystathionine gamma-lyase / homocysteine desulfhydrase: ET464_13385.
  Mercaptopyruvate => 3-Mercaptolactate. 3-Mercaptolactate + NAD+ <=> Mercaptopyruvate + NADH + H+ (R03104, EC 1.1.1.27). Catalysed by L-lactate dehydrogenase: ET464_17965.
  Mercaptopyruvate => Pyruvate. Mercaptopyruvate + Thioredoxin <=> Hydrogen sulfide + Pyruvate + Thioredoxin disulfide (R03105, EC 2.8.1.2). Catalysed by thiosulfate/3-mercaptopyruvate sulfurtransferase: ET464_05455.
  L-Cystine => Thiocysteine. L-Cystine + H2O <=> Pyruvate + Ammonia + Thiocysteine (R02408, EC 4.4.1.1, 4.4.1.13). Catalysed by cysteine-S-conjugate beta-lyase: ET464_19615; cysteine-S-conjugate beta-lyase: ET464_00360; cystathionine gamma-lyase / homocysteine desulfhydrase: ET464_13385.
  O-Phospho-L-serine <=> 3-Phosphonooxypyruvate. O-Phospho-L-serine + 2-Oxoglutarate <=> 3-Phosphonooxypyruvate + L-Glutamate (R04173, EC 2.6.1.52). Catalysed by phosphoserine aminotransferase: serC (ET464_00080).
  3-Phosphonooxypyruvate <=> 3-Phospho-D-glycerate. 3-Phospho-D-glycerate + NAD+ <=> 3-Phosphonooxypyruvate + NADH + H+ (R01513, EC 1.1.1.95). Catalysed by D-3-phosphoglycerate dehydrogenase / 2-oxoglutarate reductase: ET464_07065.
  O-Phospho-L-serine => L-Cysteine. O-Phospho-L-serine + Hydrogen sulfide <=> L-Cysteine + Orthophosphate (R07274, EC 2.5.1.47). Catalysed by cysteine synthase: cysK.
  L-Methionine S-oxide => L-Methionine. L-Methionine + Thioredoxin disulfide + H2O <=> L-Methionine S-oxide + Thioredoxin (R02025, EC 1.8.4.14). Catalysed by L-methionine (R)-S-oxide reductase: ET464_05895.
  (2R)-3-Sulfolactate <=> 3-Sulfopyruvate. (2R)-3-Sulfolactate + NAD+ <=> 3-Sulfopyruvate + NADH + H+ (R07136, EC 1.1.1.37). Catalysed by malate dehydrogenase: mdh (ET464_00665).

[Compounds on the reference map, across all species]
S-Adenosyl-L-methionine; S-Adenosyl-L-homocysteine; Pyruvate; L-Alanine; L-Aspartate; Glutathione; Sulfate; L-Serine; L-Methionine; Sulfite; L-Cysteine; 2-Oxobutanoate; L-Homocysteine; 5'-Methylthioadenosine; 3-Phospho-D-glycerate; L-Homoserine; Hydrogen sulfide; Methanethiol; L-Aspartate 4-semialdehyde; L-Cystine; L-Cysteate; 3-Sulfino-L-alanine; D-Cysteine; Mercaptopyruvate; O-Acetyl-L-serine; O-Phospho-L-serine; O-Acetyl-L-homoserine; O-Succinyl-L-homoserine; S-Adenosylmethioninamine; 4-Methylthio-2-oxobutanoic acid; 1-Aminocyclopropane-1-carboxylate; L-Homocystine; Thiocysteine; Dehydroalanine; L-Cystathionine; (S)-2-Aminobutanoate; L-Methionine S-oxide; 4-Phospho-L-aspartate; 5-Methylthio-D-ribose; N-Formylmethionine; 3-Phosphonooxypyruvate; S-Inosyl-L-homocysteine; S-Ribosyl-L-homocysteine; S-Methyl-5-thio-D-ribose 1-phosphate; S-Methyl-5-thio-D-ribulose 1-phosphate; Nicotianamine; Aminoacyl-L-methionine; S-Glutathionyl-L-cysteine; 3-Sulfinylpyruvate; 3-Sulfopyruvate; 3-Mercaptolactate; S-Sulfo-L-cysteine; Ethylene; 3-(Methylthio)propanoate; Sulfur dioxide; 1-Deoxy-D-xylulose 5-phosphate; HSO3-; (S)-3-Sulfolactate; (2R)-3-Sulfolactate; 1,2-Dihydroxy-5-(methylthio)pent-1-en-3-one; 2,3-Diketo-5-methylthiopentyl-1-phosphate; 2-Hydroxy-3-keto-5-methylthiopentenyl-1-phosphate; N-Acyl-L-homoserine lactone; 5'-S-Methyl-5'-thioinosine; gamma-L-Glutamyl-L-2-aminobutyrate; Ophthalmate; S-Methyl-1-thio-D-xylulose 5-phosphate

[Modules complete in this genome]
  Cysteine biosynthesis, serine => cysteine (M00021)
  Methionine biosynthesis, aspartate => homoserine => methionine (M00017)

[Related pathways]
  Glycolysis / Gluconeogenesis; Alanine, aspartate and glutamate metabolism; Glycine, serine and threonine metabolism; Valine, leucine and isoleucine biosynthesis; Taurine and hypotaurine metabolism; Glutathione metabolism; Pyruvate metabolism; Propanoate metabolism; Pantothenate and CoA biosynthesis; Terpenoid backbone biosynthesis; Sulfur metabolism
